# Hedgehog signaling pathway - fly - Drosophila mojavensis
KEGG pathway dmo04341
Organism: Drosophila mojavensis (Eukaryotes > Animals > Insects > Diptera)
Genes are placed on KEGG's reference pathway by orthology. The organism may not use every step.
Class: Environmental Information Processing > Signal transduction

Interactions and regulation (reference wiring, genes placed by orthology):
* Key: -> activation, -| inhibition, => induced expression, =| repressed expression, --- binding, -+- dissociation, ..> indirect effect, -/- lost interaction, ... state change.
* Dmoj_GI18803 [PTCH1] -| Dmoj_GI17035 [SMO]
* Dmoj_GI24573 [HH] --- Dmoj_GI15895 [BOI]
* Dmoj_GI24573 [HH] -> Dmoj_GI18803 [PTCH1] (binding/association)
* Dmoj_GI15895 [BOI] --- Dmoj_GI18803 [PTCH1]
* Dmoj_GI20825 [COS2] --- Dmoj_GI11181 [FU]; Dmoj_GI10636 [PKA]/Dmoj_GI17571 [PKA]; Dmoj_GI16225 [CSNK1A] group (Dmoj_GI16225 [CSNK1A], Dmoj_GI16325 [CSNK1A], Dmoj_GI22355 [CSNK1A], Dmoj_GI23642 [CSNK1A], Dmoj_GI22941 [CSNK1G], Dmoj_GI10441 [CSNK1E]); Dmoj_GI14403 [GSK3B]/Dmoj_GI22202 [GSK3B]
* Dmoj_GI18790 [SMURF] -> Dmoj_GI18803 [PTCH1]
* Dmoj_GI11181 [FU] -| Dmoj_GI22264 [SUFU]
* Dmoj_GI11181 [FU] -> Dmoj_GI20825 [COS2] (phosphorylation)
* Dmoj_GI20825 [COS2] --- Dmoj_GI17035 [SMO]
* Dmoj_GI16225 [CSNK1A] group -> Dmoj_GI17035 [SMO] (phosphorylation)
* Dmoj_GI10636 [PKA]/Dmoj_GI17571 [PKA] -> Dmoj_GI17035 [SMO] (phosphorylation)

Genes:
* Dmoj_GI18803: uncharacterized protein [K06225]
* Dmoj_GI17035: uncharacterized protein [K06226]
* Dmoj_GI20825: uncharacterized protein [K06227]
* Dmoj_GI11181: uncharacterized protein [K06228; EC 2.7.11.1]
* Dmoj_GI10635: uncharacterized protein, isoform
* Dmoj_GI10636: uncharacterized protein [K04345; EC 2.7.11.11]
* Dmoj_GI17571: uncharacterized protein [K04345; EC 2.7.11.11]
* Dmoj_GI16225: uncharacterized protein [K08957; EC 2.7.11.1]
* Dmoj_GI16325: uncharacterized protein [K08957; EC 2.7.11.1]
* Dmoj_GI22355: uncharacterized protein [K08957; EC 2.7.11.1]
* Dmoj_GI23642: uncharacterized protein [K08957; EC 2.7.11.1]
* Dmoj_GI22941: uncharacterized protein [K08958; EC 2.7.11.1]
* Dmoj_GI10441: uncharacterized protein [K08960; EC 2.7.11.1]
* Dmoj_GI14403: uncharacterized protein, isoform F [K03083; EC 2.7.11.26]
* Dmoj_GI22202: uncharacterized protein [K03083; EC 2.7.11.26]
* Dmoj_GI14119: uncharacterized protein, isoform
* Dmoj_GI22264: uncharacterized protein [K06229]
* Dmoj_GI23727: uncharacterized protein [K03362]
* Dmoj_GI19786: uncharacterized protein [K03347]
* Dmoj_GI12503: uncharacterized protein [K03094]
* Dmoj_GI14776: uncharacterized protein [K03094]
* Dmoj_GI15084: uncharacterized protein [K03094]
* Dmoj_GI20969: uncharacterized protein [K03094]
* Dmoj_GI14277: uncharacterized protein [K03868; EC 2.3.2.32]
* Dmoj_GI16422: uncharacterized protein [K03868; EC 2.3.2.32]
* Dmoj_GI16738: uncharacterized protein [K03868; EC 2.3.2.32]
* Dmoj_GI20142: uncharacterized protein [K03868; EC 2.3.2.32]
* Dmoj_GI25778: uncharacterized protein [K03868; EC 2.3.2.32]
* Dmoj_GI10787: uncharacterized protein [K10523]
* Dmoj_GI11445: uncharacterized protein [K10523]
* Dmoj_GI17317: uncharacterized protein [K10523]
* Dmoj_GI15572: uncharacterized protein, isoform
* Dmoj_GI18568: uncharacterized protein [K09319]
* Dmoj_GI21047: uncharacterized protein [K09319]
* Dmoj_GI24573: uncharacterized protein [K06224]
* Dmoj_GI12999: uncharacterized protein, isoform
* Dmoj_GI10574: uncharacterized protein [K24680]
* Dmoj_GI17739: uncharacterized protein, isoform
* Dmoj_GI15895: uncharacterized protein [K20245]
* Dmoj_GI18790: uncharacterized protein [K04678; EC 2.3.2.26]
* Dmoj_GI22206: uncharacterized protein, isoform
* Dmoj_GI22726: uncharacterized protein, isoform
